Heme A biosynthesis in Qipengyuania marisflavi

Class: Porphyrin-containing compound metabolism. Proteins placed by automatic annotation (unreviewed entries).

Sub-pathway: heme A from heme O
Step 1 of 1: heme a synthase (EC 1.17.99.9). Genes: ctaA (FEV51_08055, A0A5S3PXA8)
  Fe(II)-heme o + 2 A + H2O = Fe(II)-heme a + 2 AH2 [RHEA:63388]
